CTP biosynthesis via de novo pathway in Corynebacterium canis

Class: Pyrimidine metabolism. Proteins placed by automatic annotation (unreviewed entries).

Sub-pathway: UDP from UMP (UMPK route)
Step 1 of 1: UMP kinase (EC 2.7.4.22). Genes: pyrH (FRX94_11185, A0A5C5U6I7)
  UMP + ATP = UDP + ADP [RHEA:24400]
